Severe drought

Organism: Eragrostis curvula
Source: Plant Reactome R-ECU-9928831

Inferred computationally, by protein orthology, from the curated rice pathway; names of forms and residue numbers follow that pathway's proteins.

Parent pathway: Flowering under drought stress

Steps (the source gives no order; links and order are inferred where one step's product is used by another):

1. Expression of RCN1
Outputs: Homologues of RCN1
Compartment: nucleoplasm
Activated by: EJB05_45737
Where:
  Homologues of RCN1 = any of EJB05_02298, EJB05_29456
Next: step 2

2. Translocation of RCN1
Homologues of RCN1 [nucleoplasm] => Homologues of RCN1 [cytosol]

3. Translocation of RCN:14-3-3 tetramer
RCN:14-3-3 tetramer [cytosol] => RCN:14-3-3 tetramer [nucleoplasm]
Where:
  RCN:14-3-3 tetramer = complex of 2 Ghost homologue of GF14C, 2 Homologues of RCN1
Next: step 4

4. Formation of florigen repression complex
RCN:14-3-3 tetramer + 2 phospho-EJB05_43725 => Florigen repression complex
Compartment: nucleoplasm
Where:
  phospho-EJB05_43725: with phosphorylated residue
  Florigen repression complex = complex of RCN:14-3-3 tetramer, 2 phospho-EJB05_43725

5. Expression of ABF1
Outputs: EJB05_18326
Compartment: nucleoplasm

Participating genes (5): EJB05_02298, EJB05_18326, EJB05_29456, EJB05_43725, EJB05_45737